# Bostr.15697s0099 targets

Organism: Boechera stricta
Source: PlantRegMap
Method: promoter scan with the factor's binding motif, no further support

Genes with the motif in their promoter (611):
Bostr.0124s0017, Bostr.0124s0046, Bostr.0124s0188, Bostr.0142s0003, Bostr.0556s0208, Bostr.0556s0289, Bostr.0556s0310, Bostr.0556s0341, Bostr.0556s0344, Bostr.0556s0431, Bostr.0556s0458, Bostr.0556s0480, Bostr.0556s0563, Bostr.0556s0568, Bostr.0556s0601, Bostr.0556s0608, Bostr.0556s0625, Bostr.0556s0649, Bostr.0556s0694, Bostr.0556s0714, Bostr.0556s0758, Bostr.0556s0770, Bostr.0568s0041, Bostr.0568s0042, Bostr.0568s0046,
Bostr.0568s0137, Bostr.0568s0203, Bostr.0568s0319, Bostr.0568s0346, Bostr.0568s0349, Bostr.0568s0481, Bostr.0568s0496, Bostr.0568s0547, Bostr.0597s0019, Bostr.0597s0043, Bostr.0597s0044, Bostr.0597s0086, Bostr.0597s0118, Bostr.0597s0130, Bostr.0697s0013, Bostr.0697s0018, Bostr.0697s0087, Bostr.0697s0123, Bostr.10040s0094, Bostr.10040s0118, Bostr.10040s0151, Bostr.10040s0247, Bostr.10040s0271, Bostr.10040s0303, Bostr.10064s0005,
Bostr.10064s0035, Bostr.10064s0048, Bostr.10199s0005, Bostr.10199s0089, Bostr.10199s0122, Bostr.10199s0131, Bostr.10273s0060, Bostr.10273s0064, Bostr.10273s0106, Bostr.10273s0152, Bostr.10273s0167, Bostr.10273s0238, Bostr.10273s0239, Bostr.10273s0264, Bostr.10273s0270, Bostr.10273s0308, Bostr.10273s0342, Bostr.10273s0404, Bostr.10273s0405, Bostr.10689s0007, Bostr.10689s0033, Bostr.10689s0076, Bostr.10833s0001, Bostr.11781s0001, Bostr.11793s0008,
Bostr.11793s0018, Bostr.12302s0024, Bostr.12302s0031, Bostr.12302s0080, Bostr.12302s0092, Bostr.12302s0107, Bostr.12302s0111, Bostr.12302s0127, Bostr.12587s0002, Bostr.12659s0026, Bostr.12659s0061, Bostr.12659s0133, Bostr.12659s0134, Bostr.12659s0263, Bostr.12659s0279, Bostr.12659s0314, Bostr.12659s0366, Bostr.12659s0379, Bostr.12659s0396, Bostr.12722s0040, Bostr.12837s0001, Bostr.12938s0006, Bostr.13083s0003, Bostr.13083s0006, Bostr.13083s0052,
Bostr.13083s0056, Bostr.13083s0064, Bostr.13083s0065, Bostr.13129s0078, Bostr.13129s0157, Bostr.13129s0201, Bostr.13129s0258, Bostr.13129s0264, Bostr.13129s0265, Bostr.13129s0297, Bostr.13129s0314, Bostr.13129s0320, Bostr.13129s0333, Bostr.13129s0338, Bostr.13129s0346, Bostr.13129s0403, Bostr.13129s0404, Bostr.13129s0428, Bostr.13158s0046, Bostr.13158s0166, Bostr.13158s0182, Bostr.13158s0207, Bostr.13158s0214, Bostr.13158s0244, Bostr.13175s0010,
Bostr.13175s0033, Bostr.13175s0034, Bostr.13404s0041, Bostr.13553s0001, Bostr.13671s0155, Bostr.13671s0156, Bostr.13671s0159, Bostr.13671s0164, Bostr.13671s0173, Bostr.13671s0270, Bostr.13671s0425, Bostr.13671s0456, Bostr.13671s0480, Bostr.13709s0001, Bostr.14018s0001, Bostr.14419s0011, Bostr.14547s0008, Bostr.14547s0010, Bostr.1460s0010, Bostr.1460s0062, Bostr.1460s0065, Bostr.1460s0068, Bostr.14770s0001, Bostr.15412s0001, Bostr.15654s0020,
Bostr.15697s0115, Bostr.15697s0122, Bostr.15697s0161, Bostr.15697s0177, Bostr.15697s0230, Bostr.15697s0239, Bostr.15697s0248, Bostr.15697s0252, Bostr.15697s0277, Bostr.15697s0278, Bostr.15697s0321, Bostr.15697s0323, Bostr.15697s0388, Bostr.15697s0430, Bostr.15697s0431, Bostr.15697s0437, Bostr.15697s0465, Bostr.15774s0064, Bostr.15774s0083, Bostr.15774s0162, Bostr.15774s0168, Bostr.15774s0217, Bostr.15774s0263, Bostr.15774s0315, Bostr.16335s0011,
Bostr.16335s0042, Bostr.16335s0050, Bostr.16335s0055, Bostr.16335s0057, Bostr.16335s0058, Bostr.16335s0061, Bostr.17016s0006, Bostr.17584s0005, Bostr.17775s0034, Bostr.18351s0038, Bostr.18351s0082, Bostr.18351s0129, Bostr.18351s0203, Bostr.18351s0208, Bostr.18351s0246, Bostr.18351s0273, Bostr.18351s0292, Bostr.18351s0350, Bostr.18351s0437, Bostr.18473s0015, Bostr.18473s0016, Bostr.18473s0017, Bostr.18473s0118, Bostr.18473s0218, Bostr.18473s0232,
Bostr.18473s0390, Bostr.18975s0001, Bostr.19046s0061, Bostr.19416s0004, Bostr.19424s0014, Bostr.19424s0109, Bostr.19424s0134, Bostr.19424s0188, Bostr.19424s0238, Bostr.19424s0251, Bostr.19424s0336, Bostr.19424s0512, Bostr.19424s0513, Bostr.19424s0611, Bostr.19424s0624, Bostr.19424s0652, Bostr.19424s0664, Bostr.19424s0710, Bostr.19424s0756, Bostr.19424s0810, Bostr.19424s0865, Bostr.19424s0966, Bostr.19424s0967, Bostr.19424s0989, Bostr.19424s0999,
Bostr.19424s1026, Bostr.19424s1033, Bostr.19424s1043, Bostr.19424s1054, Bostr.19424s1098, Bostr.19424s1132, Bostr.19424s1133, Bostr.19424s1159, Bostr.19427s0037, Bostr.19427s0052, Bostr.20129s0107, Bostr.20129s0118, Bostr.20129s0120, Bostr.20129s0158, Bostr.20129s0239, Bostr.20129s0377, Bostr.20129s0405, Bostr.20129s0457, Bostr.20129s0460, Bostr.20129s0507, Bostr.2021s0001, Bostr.2021s0002, Bostr.2021s0028, Bostr.2021s0041, Bostr.2021s0110,
Bostr.2021s0125, Bostr.20505s0020, Bostr.20505s0029, Bostr.20505s0036, Bostr.20505s0174, Bostr.20903s0007, Bostr.20903s0029, Bostr.20903s0044, Bostr.20903s0045, Bostr.20903s0128, Bostr.20903s0134, Bostr.20903s0187, Bostr.20903s0198, Bostr.2128s0100, Bostr.2128s0163, Bostr.2128s0171, Bostr.21942s0010, Bostr.21942s0011, Bostr.2199s0031, Bostr.2199s0048, Bostr.22157s0045, Bostr.22157s0046, Bostr.22157s0049, Bostr.22157s0107, Bostr.22157s0117,
Bostr.22157s0167, Bostr.22252s0018, Bostr.22252s0036, Bostr.22252s0054, Bostr.22252s0062, Bostr.22252s0184, Bostr.22252s0222, Bostr.22252s0243, Bostr.22252s0246, Bostr.22252s0260, Bostr.22252s0264, Bostr.22252s0266, Bostr.22252s0269, Bostr.22252s0270, Bostr.22685s0003, Bostr.23300s0001, Bostr.23794s0061, Bostr.23794s0157, Bostr.23794s0197, Bostr.23794s0266, Bostr.23794s0278, Bostr.23794s0326, Bostr.23794s0370, Bostr.23794s0436, Bostr.23794s0499,
Bostr.23794s0554, Bostr.23794s0571, Bostr.23794s0607, Bostr.23794s0608, Bostr.23794s0622, Bostr.23794s0634, Bostr.23794s0691, Bostr.23794s0716, Bostr.23794s0723, Bostr.2392s0011, Bostr.2392s0018, Bostr.2392s0026, Bostr.24340s0020, Bostr.24513s0024, Bostr.24513s0037, Bostr.24513s0075, Bostr.24513s0078, Bostr.2470s0001, Bostr.25038s0001, Bostr.25219s0061, Bostr.25219s0062, Bostr.25219s0192, Bostr.25219s0221, Bostr.25219s0310, Bostr.25219s0311,
Bostr.25219s0362, Bostr.25219s0363, Bostr.25219s0483, Bostr.25219s0573, Bostr.25375s0001, Bostr.25375s0032, Bostr.25375s0041, Bostr.25460s0003, Bostr.25463s0001, Bostr.25463s0112, Bostr.25463s0114, Bostr.25463s0115, Bostr.25463s0148, Bostr.25463s0177, Bostr.25463s0185, Bostr.25463s0186, Bostr.25463s0266, Bostr.25463s0312, Bostr.25463s0318, Bostr.25463s0347, Bostr.25463s0349, Bostr.25463s0350, Bostr.25494s0001, Bostr.25494s0022, Bostr.25494s0045,
Bostr.25494s0052, Bostr.25542s0013, Bostr.25542s0029, Bostr.25542s0057, Bostr.25542s0068, Bostr.25542s0185, Bostr.25570s0012, Bostr.25570s0027, Bostr.2570s0084, Bostr.2570s0200, Bostr.2570s0234, Bostr.2570s0264, Bostr.25849s0002, Bostr.25849s0007, Bostr.25993s0034, Bostr.25993s0137, Bostr.25993s0173, Bostr.25993s0191, Bostr.25993s0233, Bostr.25993s0237, Bostr.25993s0241, Bostr.25993s0276, Bostr.25993s0366, Bostr.25993s0367, Bostr.25993s0443,
Bostr.25993s0492, Bostr.25993s0495, Bostr.2618s0030, Bostr.2618s0040, Bostr.2618s0046, Bostr.2626s0001, Bostr.26326s0067, Bostr.26326s0070, Bostr.26326s0142, Bostr.26326s0149, Bostr.26527s0047, Bostr.26527s0077, Bostr.26527s0135, Bostr.26527s0155, Bostr.26527s0188, Bostr.26527s0256, Bostr.26527s0257, Bostr.26527s0295, Bostr.26527s0336, Bostr.26527s0341, Bostr.26527s0396, Bostr.26527s0410, Bostr.26527s0411, Bostr.26527s0412, Bostr.26675s0053,
Bostr.26675s0068, Bostr.26675s0334, Bostr.26675s0379, Bostr.26675s0398, Bostr.26833s0010, Bostr.26833s0107, Bostr.26833s0120, Bostr.26833s0171, Bostr.26833s0215, Bostr.26833s0353, Bostr.26833s0372, Bostr.26833s0404, Bostr.26833s0427, Bostr.26833s0428, Bostr.26833s0498, Bostr.26833s0519, Bostr.26833s0720, Bostr.26833s0721, Bostr.26833s0833, Bostr.26833s0878, Bostr.26833s0901, Bostr.26833s0936, Bostr.26854s0001, Bostr.26959s0002, Bostr.26959s0031,
Bostr.26959s0054, Bostr.26959s0180, Bostr.26959s0224, Bostr.26959s0245, Bostr.26959s0276, Bostr.26959s0428, Bostr.27895s0168, Bostr.27991s0099, Bostr.27991s0146, Bostr.27991s0182, Bostr.28243s0031, Bostr.28625s0003, Bostr.28625s0004, Bostr.28625s0119, Bostr.28625s0157, Bostr.28625s0176, Bostr.28625s0243, Bostr.28625s0317, Bostr.2902s0040, Bostr.2902s0075, Bostr.2902s0099, Bostr.2902s0102, Bostr.2902s0103, Bostr.2902s0193, Bostr.2902s0255,
Bostr.2902s0371, Bostr.29044s0001, Bostr.29044s0019, Bostr.29044s0056, Bostr.29044s0063, Bostr.29044s0073, Bostr.29223s0016, Bostr.29223s0059, Bostr.29223s0126, Bostr.29223s0173, Bostr.29223s0192, Bostr.29223s0213, Bostr.29396s0001, Bostr.29827s0075, Bostr.29827s0083, Bostr.29827s0100, Bostr.29827s0119, Bostr.29827s0120, Bostr.29827s0131, Bostr.29827s0151, Bostr.29827s0245, Bostr.29827s0259, Bostr.2983s0052, Bostr.2983s0120, Bostr.2983s0130,
Bostr.2983s0140, Bostr.2983s0213, Bostr.2983s0224, Bostr.30163s0001, Bostr.30275s0045, Bostr.30275s0113, Bostr.30275s0132, Bostr.30275s0135, Bostr.30275s0254, Bostr.30275s0269, Bostr.30275s0344, Bostr.30275s0431, Bostr.30275s0469, Bostr.3148s0060, Bostr.3148s0080, Bostr.3148s0170, Bostr.3148s0270, Bostr.3279s0028, Bostr.3288s0008, Bostr.3288s0059, Bostr.3288s0088, Bostr.3288s0095, Bostr.3288s0129, Bostr.3359s0094, Bostr.3359s0164,
Bostr.3359s0165, Bostr.3640s0005, Bostr.3640s0006, Bostr.3640s0019, Bostr.3640s0055, Bostr.3877s0024, Bostr.3877s0028, Bostr.4485s0001, Bostr.4485s0012, Bostr.4824s0058, Bostr.4825s0003, Bostr.5022s0004, Bostr.5022s0010, Bostr.5022s0031, Bostr.5325s0021, Bostr.5325s0042, Bostr.5325s0047, Bostr.5325s0052, Bostr.5325s0089, Bostr.5325s0129, Bostr.5342s0009, Bostr.5763s0021, Bostr.5763s0069, Bostr.5763s0086, Bostr.6251s0012,
Bostr.6251s0071, Bostr.6251s0081, Bostr.6251s0086, Bostr.6251s0131, Bostr.6758s0052, Bostr.6758s0058, Bostr.6864s0027, Bostr.6864s0030, Bostr.6864s0104, Bostr.7128s0066, Bostr.7128s0165, Bostr.7128s0202, Bostr.7128s0203, Bostr.7128s0291, Bostr.7128s0315, Bostr.7128s0355, Bostr.7128s0356, Bostr.7128s0517, Bostr.7128s0550, Bostr.7128s0560, Bostr.7128s0650, Bostr.7128s0653, Bostr.7155s0001, Bostr.7200s0005, Bostr.7200s0086,
Bostr.7200s0190, Bostr.7365s0008, Bostr.7365s0020, Bostr.7365s0061, Bostr.7365s0072, Bostr.7867s0012, Bostr.7867s0013, Bostr.7867s0025, Bostr.7867s0029, Bostr.7867s0040, Bostr.7867s0065, Bostr.7867s0159, Bostr.7867s0160, Bostr.7867s0189, Bostr.7867s0237, Bostr.7867s0272, Bostr.7867s0515, Bostr.7867s0573, Bostr.7867s0575, Bostr.7867s0594, Bostr.7867s0600, Bostr.7867s0624, Bostr.7867s0629, Bostr.7867s0903, Bostr.7867s0999,
Bostr.7867s1004, Bostr.7867s1015, Bostr.7867s1095, Bostr.7867s1132, Bostr.7867s1218, Bostr.7867s1219, Bostr.7867s1233, Bostr.7867s1254, Bostr.7867s1255, Bostr.7867s1312, Bostr.7867s1346, Bostr.7867s1347, Bostr.7867s1369, Bostr.7867s1389, Bostr.7867s1397, Bostr.7867s1414, Bostr.7867s1465, Bostr.7867s1500, Bostr.7867s1622, Bostr.7903s0056, Bostr.7903s0068, Bostr.7903s0083, Bostr.7903s0130, Bostr.7903s0149, Bostr.7904s0001,
Bostr.8169s0043, Bostr.8819s0086, Bostr.8819s0130, Bostr.8819s0149, Bostr.9017s0025, Bostr.9017s0032, Bostr.9345s0001, Bostr.9345s0002, Bostr.9345s0065, Bostr.9345s0066, Bostr.9638s0075
